A KEGG organism pathway
Organism: Iamia majanohamensis (Prokaryotes > Bacteria > Actinomycetota > Iamia)
Projected from a reference pathway through KEGG orthologs, so not all of it need apply to this organism.

## Reactions
* 2-Oxo-3-hydroxy-4-phosphobutanoate <=> O-Phospho-4-hydroxy-L-threonine. O-Phospho-4-hydroxy-L-threonine + 2-Oxoglutarate <=> 2-Oxo-3-hydroxy-4-phosphobutanoate + L-Glutamate (R05085, EC 2.6.1.52). Catalysed by phosphoserine aminotransferase: serC (PO878_17830).
* Pyridoxine phosphate => Pyridoxal phosphate. Pyridoxine phosphate + Oxygen <=> Hydrogen peroxide + Pyridoxal phosphate (R00278, EC 1.4.3.5). Catalysed by pyridoxamine 5'-phosphate oxidase: pdxH (PO878_00475).
* D-Ribose 5-phosphate + D-Glyceraldehyde 3-phosphate + L-Glutamine => Pyridoxal phosphate. D-Ribose 5-phosphate + D-Glyceraldehyde 3-phosphate + L-Glutamine <=> Pyridoxal phosphate + L-Glutamate + 3 H2O + Orthophosphate (R10089, EC 4.3.3.6). Catalysed by pyridoxal 5'-phosphate synthase pdxS subunit: pdxS (PO878_09580); pyridoxal 5'-phosphate synthase pdxT subunit: pdxT (PO878_09585).
* O-Phospho-4-hydroxy-L-threonine => 4-Hydroxy-L-threonine. O-Phospho-4-hydroxy-L-threonine + H2O <=> 4-Hydroxy-L-threonine + Orthophosphate (R05086, EC 4.2.3.1). Catalysed by threonine synthase: thrC (PO878_03290).
* Pyridoxine <=> Pyridoxal. Pyridoxine + NADP+ <=> Pyridoxal + NADPH + H+ (R01708, EC 1.1.1.65). Catalysed by pyridoxine 4-dehydrogenase: PO878_06170.
* Pyridoxine <=> Pyridoxal. Pyridoxine + Oxygen <=> Pyridoxal + Hydrogen peroxide (R01711, EC 1.4.3.5). Catalysed by pyridoxamine 5'-phosphate oxidase: pdxH.
* Pyridoxamine phosphate => Pyridoxal phosphate. Pyridoxamine phosphate + H2O + Oxygen <=> Pyridoxal phosphate + Ammonia + Hydrogen peroxide (R00277, EC 1.4.3.5). Catalysed by pyridoxamine 5'-phosphate oxidase: pdxH.
* Pyridoxamine <=> Pyridoxal. Pyridoxamine + H2O + Oxygen <=> Pyridoxal + Ammonia + Hydrogen peroxide (R01710, EC 1.4.3.5). Catalysed by pyridoxamine 5'-phosphate oxidase: pdxH.

This pathway is Vitamin B6 metabolism - Iamia majanohamensis.
KEGG pathway ima00750
Class: Metabolism > Metabolism of cofactors and vitamins

## Modules complete in this genome
* Pyridoxal phosphate biosynthesis, R5P + glyceraldehyde-3P + glutamine => pyridoxal-P (M00916)
